EMBL GEMs Corynebacterium marinum DSM 44953: Transport, Inner Membrane
Organism: Corynebacterium marinum DSM 44953
107 reactions and 39 genes.
The model file names no subsystems; reactions are grouped by the subsystem or pathway that their identifiers have in BiGG, VMH, KEGG or MetaCyc, so a group may be only a fragment of its pathway.

- 1,2-Diacyl-sn-glycerol (didodecanoyl, n-C12:0) [periplasm] -> 1,2-Diacyl-sn-glycerol (didodecanoyl, n-C12:0) [cytosol]. 1,2 diacylglycerol transport via flipping (periplasm to cytoplasm, n-C12:0), no gene assigned.
- 1,2-Diacyl-sn-glycerol (ditetradecanoyl, n-C14:0) [periplasm] -> 1,2-Diacyl-sn-glycerol (ditetradecanoyl, n-C14:0) [cytosol]. 1,2 diacylglycerol transport via flipping (periplasm to cytoplasm, n-C14:0), no gene assigned.
- 1,2-Diacyl-sn-glycerol (ditetradec-7-enoyl, n-C14:1) [periplasm] -> 1,2-Diacyl-sn-glycerol (ditetradec-7-enoyl, n-C14:1) [cytosol]. 1,2 diacylglycerol transport via flipping (periplasm to cytoplasm, n-C14:1), no gene assigned.
- 1,2-Diacyl-sn-glycerol (dihexadecanoyl, n-C16:0) [periplasm] -> 1,2-Diacyl-sn-glycerol (dihexadecanoyl, n-C16:0) [cytosol]. 1,2 diacylglycerol transport via flipping (periplasm to cytoplasm, n-C16:0), no gene assigned.
- 1,2-Diacyl-sn-glycerol (dihexadec-9-enoyl, n-C16:1) [periplasm] -> 1,2-Diacyl-sn-glycerol (dihexadec-9-enoyl, n-C16:1) [cytosol]. 1,2 diacylglycerol transport via flipping (periplasm to cytoplasm, n-C16:1), no gene assigned.
- 1,2-Diacyl-sn-glycerol (dioctadecanoyl, n-C18:0) [periplasm] -> 1,2-Diacyl-sn-glycerol (dioctadecanoyl, n-C18:0) [cytosol]. 1,2 diacylglycerol transport via flipping (periplasm to cytoplasm, n-C18:0), no gene assigned.
- 1,2-Diacyl-sn-glycerol (dioctadec-11-enoyl, n-C18:1) [periplasm] -> 1,2-Diacyl-sn-glycerol (dioctadec-11-enoyl, n-C18:1) [cytosol]. 1,2 diacylglycerol transport via flipping (periplasm to cytoplasm, n-C18:1), no gene assigned.
- 2-Acyl-sn-glycero-3-phosphoethanolamine (n-C12:0) [periplasm] -> 2-Acyl-sn-glycero-3-phosphoethanolamine (n-C12:0) [cytosol]. 2-Acyl-sn-glycero-3-phosphoethanolamine (n-C12:0) transporter via facilitated diffusion (periplasm), no gene assigned.
- 2-Acyl-sn-glycero-3-phosphoethanolamine (n-C14:0) [periplasm] -> 2-Acyl-sn-glycero-3-phosphoethanolamine (n-C14:0) [cytosol]. 2-Acyl-sn-glycero-3-phosphoethanolamine (n-C14:0) transporter via facilitated diffusion (periplasm), no gene assigned.
- 2-Acyl-sn-glycero-3-phosphoethanolamine (n-C14:1) [periplasm] -> 2-Acyl-sn-glycero-3-phosphoethanolamine (n-C14:1) [cytosol]. 2-Acyl-sn-glycero-3-phosphoethanolamine (n-C14:1) transporter via facilitated diffusion (periplasm), no gene assigned.
- 2-Acyl-sn-glycero-3-phosphoethanolamine (n-C16:1) [periplasm] -> 2-Acyl-sn-glycero-3-phosphoethanolamine (n-C16:1) [cytosol]. 2-Acyl-sn-glycero-3-phosphoethanolamine (n-C16:1) transporter via facilitated diffusion (periplasm), no gene assigned.
- 2-Acyl-sn-glycero-3-phosphoethanolamine (n-C18:0) [periplasm] -> 2-Acyl-sn-glycero-3-phosphoethanolamine (n-C18:0) [cytosol]. 2-Acyl-sn-glycero-3-phosphoethanolamine (n-C18:0) transporter via facilitated diffusion (periplasm), no gene assigned.
- 2-Acyl-sn-glycero-3-phosphoethanolamine (n-C18:1) [periplasm] -> 2-Acyl-sn-glycero-3-phosphoethanolamine (n-C18:1) [cytosol]. 2-Acyl-sn-glycero-3-phosphoethanolamine (n-C18:1) transporter via facilitated diffusion (periplasm), no gene assigned.
- 2-Acyl-sn-glycero-3-phosphoglycerol (n-C14:0) [periplasm] -> 2-Acyl-sn-glycero-3-phosphoglycerol (n-C14:0) [cytosol]. 2-Acyl-sn-glycero-3-phosphoglycerol (n-C14:0) transporter via facilitated diffusion (periplasm), no gene assigned.
- H+ [periplasm] + 3-Methylbutanoic acid [periplasm] -> H+ [cytosol] + 3-Methylbutanoic acid [cytosol]. H+/Isovalerate symport (periplasm), encoded by WP_042620933.1.
- Sodium [periplasm] + 3-Methylbutanoic acid [periplasm] -> Sodium [cytosol] + 3-Methylbutanoic acid [cytosol]. Na+/Isovalerate symport (periplasm), encoded by WP_042620933.1.
- H+ [periplasm] + 4-Hydroxybenzaldehyde [periplasm] -> H+ [cytosol] + 4-Hydroxybenzaldehyde [cytosol]. 4-hydroxybenzoaldehyde transport in via proton symport  (periplasm), no gene assigned.
- H+ [periplasm] + 4-Hydroxyphenylacetate [periplasm] -> H+ [cytosol] + 4-Hydroxyphenylacetate [cytosol]. 4 hydroxyphenylacetate transport in via proton symport periplasm, encoded by WP_042621974.1 or WP_084603093.1.
- 4-Aminobutanoate [periplasm] + H+ [periplasm] -> 4-Aminobutanoate [cytosol] + H+ [cytosol]. 4-aminobutyrate transport in via proton symport (periplasm), encoded by WP_042621141.1.
- Acetate [periplasm] + H+ [periplasm] <-> Acetate [cytosol] + H+ [cytosol]. Acetate reversible transport via proton symport (periplasm), encoded by WP_042620933.1.
- Acetate [periplasm] + Sodium [periplasm] <-> Acetate [cytosol] + Sodium [cytosol]. Na+/Acetate symport (periplasm), encoded by WP_042620933.1.
- L-Arabinose [cytosol] + H+ [periplasm] -> H+ [cytosol] + L-Arabinose [periplasm]. L-arabinose transport via proton antiport (periplasm), encoded by WP_084602721.1.
- Arsenite [cytosol] + Sodium [periplasm] -> Sodium [cytosol] + Arsenite [periplasm]. Arsenite transporter via sodium antiport (periplasm), encoded by WP_042621988.1.
- L-Aspartate [periplasm] + 3 H+ [periplasm] -> L-Aspartate [cytosol] + 3 H+ [cytosol]. L-asparate transport via proton symport (3 H) (periplasm), encoded by WP_042621437.1.
- Butyrate (n-C4:0) [periplasm] + H+ [periplasm] <-> Butyrate (n-C4:0) [cytosol] + H+ [cytosol]. Butyrate transport via proton symport, reversible (periplasm), encoded by WP_042620933.1.
- Butyrate (n-C4:0) [periplasm] + Sodium [periplasm] -> Butyrate (n-C4:0) [cytosol] + Sodium [cytosol]. Butyrate transport via sodium symport (periplasm), encoded by WP_042620933.1.
- H+ [periplasm] + Benzyl alcohol [periplasm] -> H+ [cytosol] + Benzyl alcohol [cytosol]. Benzyl alcohol transport in via proton symport (periplasm), no gene assigned.
- H+ [periplasm] + Benzoate [periplasm] -> H+ [cytosol] + Benzoate [cytosol]. Benzoate transport in via proton symport (periplasm), encoded by WP_084602759.1.
- ATP [cytosol] + H2O [cytosol] + Calcium [periplasm] -> ADP [cytosol] + Calcium [cytosol] + H+ [cytosol] + Phosphate [cytosol]. Calcium transport via ABC system (periplasm) (EC 3.6.3.8), encoded by WP_042621461.1.
- Choline [periplasm] + H+ [periplasm] -> Choline [cytosol] + H+ [cytosol]. Choline transport via proton symport (periplasm), encoded by WP_042621104.1.
- Citrate [periplasm] + H+ [periplasm] -> Citrate [cytosol] + H+ [cytosol]. CITt kt, encoded by WP_042620788.1.
- GTP [cytosol] + H2O [cytosol] + Fe2+ [periplasm] -> Fe2+ [cytosol] + GDP [cytosol] + H+ [cytosol] + Phosphate [cytosol]. Iron (II) transport via ABC system (GTP) (periplasm), encoded by WP_042621866.1.
- GTP [cytosol] + H2O [cytosol] + Fe3+ [periplasm] -> Fe3+ [cytosol] + GDP [cytosol] + H+ [cytosol] + Phosphate [cytosol]. Iron (III) transport via ABC system (GTP) (periplasm), encoded by WP_042621866.1.
- ATP [cytosol] + Enterochelin [cytosol] + H2O [cytosol] -> ADP [cytosol] + H+ [cytosol] + Phosphate [cytosol] + Enterochelin [periplasm]. Enterochelin transport2 via ABC system periplasm, encoded by WP_042621158.1.
- Fumarate [periplasm] + 3 H+ [periplasm] -> Fumarate [cytosol] + 3 H+ [cytosol]. Fumarate transport via proton symport (3 H) (periplasm), encoded by WP_042621437.1.
- Succinate [cytosol] + Fumarate [periplasm] <-> Fumarate [cytosol] + Succinate [periplasm]. Succinate:fumarate antiporter (periplasm), encoded by WP_042621437.1.
- 3 H+ [periplasm] + Succinate [periplasm] -> 3 H+ [cytosol] + Succinate [cytosol]. Succintate transport via proton symport (3 H) (periplasm), encoded by WP_042621437.1.
- ATP [cytosol] + H2O [cytosol] + Sn-Glycero-3-phosphoethanolamine [periplasm] -> ADP [cytosol] + Sn-Glycero-3-phosphoethanolamine [cytosol] + H+ [cytosol] + Phosphate [cytosol]. Sn-glycerol-3-phosphoethanolamine transport via ABC system (periplasm), no gene assigned.
- D-Galactose [periplasm] + H+ [periplasm] -> D-Galactose [cytosol] + H+ [cytosol]. D-galactose transport in via proton symport (periplasm), no gene assigned.
- D-Gluconate [periplasm] + H+ [periplasm] <-> D-Gluconate [cytosol] + H+ [cytosol]. D-gluconate transport via proton symport, reversible (periplasm), encoded by WP_084602857.1.
- Phosphate [cytosol] + Glycerol 3-phosphate [periplasm] -> Glycerol 3-phosphate [cytosol] + Phosphate [periplasm]. Glycerol-3-phosphate : phosphate antiporter (periplasm), no gene assigned.
- Glycolate [periplasm] + H+ [periplasm] <-> Glycolate [cytosol] + H+ [cytosol]. Glycolate transport via proton symport, reversible (periplasm), encoded by WP_042620501.1.
- Glycolate [periplasm] + Sodium [periplasm] -> Glycolate [cytosol] + Sodium [cytosol]. Glycolate transport via sodium symport (periplasm), encoded by WP_042620933.1.
- Glycerol [cytosol] <-> Glycerol [periplasm]. Glycerol transport via channel (periplasm), spontaneous (no gene).
- H2O [periplasm] <-> H2O [cytosol]. H2O transport via diffusion (periplasm), spontaneous (no gene).
- H+ [periplasm] + Hexanoate (n-C6:0) [periplasm] <-> H+ [cytosol] + Hexanoate (n-C6:0) [cytosol]. Hexanoate transport via proton symport, reversible (periplasm), no gene assigned.
- H+ [periplasm] + Isocitrate [periplasm] <-> H+ [cytosol] + Isocitrate [cytosol]. ICITt kt, encoded by WP_042620788.1.
- Lactose [cytosol] + H+ [periplasm] -> H+ [cytosol] + Lactose [periplasm]. Lactose transport via proton aniport (periplasm), encoded by WP_084602721.1.
- 3 H+ [periplasm] + L-Malate [periplasm] -> 3 H+ [cytosol] + L-Malate [cytosol]. Malate transport via proton symport (3 H) (periplasm), encoded by WP_042621437.1.
- Melibiose [cytosol] + H+ [periplasm] -> H+ [cytosol] + Melibiose [periplasm]. Melibiose transport in via antiport (periplasm), encoded by WP_084602721.1.
- H+ [periplasm] + Mn2+ [periplasm] -> H+ [cytosol] + Mn2+ [cytosol]. Manganese (Mn+2) transport in via proton symport (periplasm), encoded by WP_042622847.1.
- ATP [cytosol] + H2O [cytosol] + 1,2-didodecanoyl-sn-glycerol 3-phosphate [cytosol] -> ADP [cytosol] + H+ [cytosol] + Phosphate [cytosol] + 1,2-didodecanoyl-sn-glycerol 3-phosphate [periplasm]. Phosphatidate transport via ABC system (n-C12:0, periplasm), encoded by WP_042622211.1.
- ATP [cytosol] + H2O [cytosol] + 1,2-ditetradecanoyl-sn-glycerol 3-phosphate [cytosol] -> ADP [cytosol] + H+ [cytosol] + Phosphate [cytosol] + 1,2-ditetradecanoyl-sn-glycerol 3-phosphate [periplasm]. Phosphatidate transport via ABC system (n-C14:0, periplasm), encoded by WP_042622211.1.
- ATP [cytosol] + H2O [cytosol] + 1,2-ditetradec-7-enoyl-sn-glycerol 3-phosphate [cytosol] -> ADP [cytosol] + H+ [cytosol] + Phosphate [cytosol] + 1,2-ditetradec-7-enoyl-sn-glycerol 3-phosphate [periplasm]. Phosphatidate transport via ABC system (n-C14:1, periplasm), encoded by WP_042622211.1.
- ATP [cytosol] + H2O [cytosol] + 1,2-dihexadecanoyl-sn-glycerol 3-phosphate [cytosol] -> ADP [cytosol] + H+ [cytosol] + Phosphate [cytosol] + 1,2-dihexadecanoyl-sn-glycerol 3-phosphate [periplasm]. Phosphatidate transport via ABC system (n-C16:0, periplasm), encoded by WP_042622211.1.
- ATP [cytosol] + H2O [cytosol] + 1,2-dihexadec-9-enoyl-sn-glycerol 3-phosphate [cytosol] -> ADP [cytosol] + H+ [cytosol] + Phosphate [cytosol] + 1,2-dihexadec-9-enoyl-sn-glycerol 3-phosphate [periplasm]. Phosphatidate transport via ABC system (n-C16:1, periplasm), encoded by WP_042622211.1.
- ATP [cytosol] + H2O [cytosol] + 1,2-dioctadecanoyl-sn-glycerol 3-phosphate [cytosol] -> ADP [cytosol] + H+ [cytosol] + Phosphate [cytosol] + 1,2-dioctadecanoyl-sn-glycerol 3-phosphate [periplasm]. Phosphatidate transport via ABC system (n-C18:0, periplasm), encoded by WP_042622211.1.
- ATP [cytosol] + H2O [cytosol] + 1,2-dioctadec-11-enoyl-sn-glycerol 3-phosphate [cytosol] -> ADP [cytosol] + H+ [cytosol] + Phosphate [cytosol] + 1,2-dioctadec-11-enoyl-sn-glycerol 3-phosphate [periplasm]. Phosphatidate transport via ABC system (n-C18:1, periplasm), encoded by WP_042622211.1.
- ATP [cytosol] + H2O [cytosol] + Phosphatidylethanolamine (didodecanoyl, n-C12:0) [cytosol] -> ADP [cytosol] + H+ [cytosol] + Phosphate [cytosol] + Phosphatidylethanolamine (didodecanoyl, n-C12:0) [periplasm]. Phosphatidylethanolamine transport via ABC system (n-C12:0, periplasm), encoded by WP_042621884.1 or WP_042622211.1.
- ATP [cytosol] + H2O [cytosol] + Phosphatidylethanolamine (ditetradecanoyl, n-C14:0) [cytosol] -> ADP [cytosol] + H+ [cytosol] + Phosphate [cytosol] + Phosphatidylethanolamine (ditetradecanoyl, n-C14:0) [periplasm]. Phosphatidylethanolamine transport via ABC system (n-C14:0, periplasm), encoded by WP_042622211.1.
- ATP [cytosol] + H2O [cytosol] + Phosphatidylethanolamine (ditetradec-7-enoyl, n-C14:1) [cytosol] -> ADP [cytosol] + H+ [cytosol] + Phosphate [cytosol] + Phosphatidylethanolamine (ditetradec-7-enoyl, n-C14:1) [periplasm]. Phosphatidylethanolamine transport via ABC system (n-C14:1, periplasm), encoded by WP_042622211.1.
- ATP [cytosol] + H2O [cytosol] + Phosphatidylethanolamine (dihexadecanoyl, n-C16:0) [cytosol] -> ADP [cytosol] + H+ [cytosol] + Phosphate [cytosol] + Phosphatidylethanolamine (dihexadecanoyl, n-C16:0) [periplasm]. Phosphatidylethanolamine transport via ABC system (n-C16:0, periplasm), encoded by WP_042621884.1 or WP_042622211.1.
- ATP [cytosol] + H2O [cytosol] + Phosphatidylethanolamine (dihexadec-9enoyl, n-C16:1) [cytosol] -> ADP [cytosol] + H+ [cytosol] + Phosphate [cytosol] + Phosphatidylethanolamine (dihexadec-9enoyl, n-C16:1) [periplasm]. Phosphatidylethanolamine transport via ABC system (n-C16:1, periplasm), encoded by WP_042621884.1 or WP_042622211.1.
- ATP [cytosol] + H2O [cytosol] + Phosphatidylethanolamine (dioctadecanoyl, n-C18:0) [cytosol] -> ADP [cytosol] + H+ [cytosol] + Phosphate [cytosol] + Phosphatidylethanolamine (dioctadecanoyl, n-C18:0) [periplasm]. Phosphatidylethanolamine transport via ABC system (n-C18:0, periplasm), encoded by WP_042621884.1 or WP_042622211.1.
- ATP [cytosol] + H2O [cytosol] + Phosphatidylethanolamine (dioctadec-11-enoyl, n-C18:1) [cytosol] -> ADP [cytosol] + H+ [cytosol] + Phosphate [cytosol] + Phosphatidylethanolamine (dioctadec-11-enoyl, n-C18:1) [periplasm]. Phosphatidylethanolamine transport via ABC system (n-C18:1, periplasm), encoded by WP_042621884.1 or WP_042622211.1.
- ATP [cytosol] + H2O [cytosol] + Phosphatidylglycerol (didodecanoyl, n-C12:0) [cytosol] -> ADP [cytosol] + H+ [cytosol] + Phosphate [cytosol] + Phosphatidylglycerol (didodecanoyl, n-C12:0) [periplasm]. Phosphatidylglycerol transport via ABC system (n-C12:0, periplasm), encoded by WP_042622211.1.
- ATP [cytosol] + H2O [cytosol] + Phosphatidylglycerol (ditetradecanoyl, n-C14:0) [cytosol] -> ADP [cytosol] + H+ [cytosol] + Phosphate [cytosol] + Phosphatidylglycerol (ditetradecanoyl, n-C14:0) [periplasm]. Phosphatidylglycerol transport via ABC system (n-C14:0, periplasm), encoded by WP_042622211.1.
- ATP [cytosol] + H2O [cytosol] + Phosphatidylglycerol (ditetradec-7-enoyl, n-C14:1) [cytosol] -> ADP [cytosol] + H+ [cytosol] + Phosphate [cytosol] + Phosphatidylglycerol (ditetradec-7-enoyl, n-C14:1) [periplasm]. Phosphatidylglycerol transport via ABC system (n-C14:1, periplasm), encoded by WP_042622211.1.
- ATP [cytosol] + H2O [cytosol] + Phosphatidylglycerol (dihexadecanoyl, n-C16:0) [cytosol] -> ADP [cytosol] + H+ [cytosol] + Phosphate [cytosol] + Phosphatidylglycerol (dihexadecanoyl, n-C16:0) [periplasm]. Phosphatidylglycerol transport via ABC system (n-C16:0, periplasm), encoded by WP_042622211.1.
- ATP [cytosol] + H2O [cytosol] + Phosphatidylglycerol (dihexadec-9-enoyl, n-C16:1) [cytosol] -> ADP [cytosol] + H+ [cytosol] + Phosphate [cytosol] + Phosphatidylglycerol (dihexadec-9-enoyl, n-C16:1) [periplasm]. Phosphatidylglycerol transport via ABC system (n-C16:1, periplasm), encoded by WP_042622211.1.
- ATP [cytosol] + H2O [cytosol] + Phosphatidylglycerol (dioctadecanoyl, n-C18:0) [cytosol] -> ADP [cytosol] + H+ [cytosol] + Phosphate [cytosol] + Phosphatidylglycerol (dioctadecanoyl, n-C18:0) [periplasm]. Phosphatidylglycerol transport via ABC system (n-C18:0, periplasm), encoded by WP_042622211.1.
- ATP [cytosol] + H2O [cytosol] + Phosphatidylglycerol (dioctadec-11-enoyl, n-C18:1) [cytosol] -> ADP [cytosol] + H+ [cytosol] + Phosphate [cytosol] + Phosphatidylglycerol (dioctadec-11-enoyl, n-C18:1) [periplasm]. Phosphatidylglycerol transport via ABC system (n-C18:1, periplasm), encoded by WP_042622211.1.
- ATP [cytosol] + H2O [cytosol] + Phosphatidylglycerophosphate (didodecanoyl, n-C12:0) [cytosol] -> ADP [cytosol] + H+ [cytosol] + Phosphate [cytosol] + Phosphatidylglycerophosphate (didodecanoyl, n-C12:0) [periplasm]. Phosphatidylglycerophosphate transport via ABC system (n-C12:0, periplasm), encoded by WP_042621884.1 or WP_042622211.1.
- ATP [cytosol] + H2O [cytosol] + Phosphatidylglycerophosphate (ditetradecanoyl, n-C14:0) [cytosol] -> ADP [cytosol] + H+ [cytosol] + Phosphate [cytosol] + Phosphatidylglycerophosphate (ditetradecanoyl, n-C14:0) [periplasm]. Phosphatidylglycerophosphate transport via ABC system (n-C14:0, periplasm), encoded by WP_042622211.1.
- ATP [cytosol] + H2O [cytosol] + Phosphatidylglycerophosphate (dihexadecanoyl, n-C16:0) [cytosol] -> ADP [cytosol] + H+ [cytosol] + Phosphate [cytosol] + Phosphatidylglycerophosphate (dihexadecanoyl, n-C16:0) [periplasm]. Phosphatidylglycerophosphate transport via ABC system (n-C16:0, periplasm), encoded by WP_042621884.1 or WP_042622211.1.
- ATP [cytosol] + H2O [cytosol] + Phosphatidylglycerophosphate (dihexadec-9-enoyl, n-C16:1) [cytosol] -> ADP [cytosol] + H+ [cytosol] + Phosphate [cytosol] + Phosphatidylglycerophosphate (dihexadec-9-enoyl, n-C16:1) [periplasm]. Phosphatidylglycerophosphate transport via ABC system (n-C16:1, periplasm), encoded by WP_042621884.1 or WP_042622211.1.
- ATP [cytosol] + H2O [cytosol] + Phosphatidylglycerophosphate (dioctadecanoyl, n-C18:0) [cytosol] -> ADP [cytosol] + H+ [cytosol] + Phosphate [cytosol] + Phosphatidylglycerophosphate (dioctadecanoyl, n-C18:0) [periplasm]. Phosphatidylglycerophosphate transport via ABC system (n-C18:0, periplasm), encoded by WP_042621884.1 or WP_042622211.1.
- ATP [cytosol] + H2O [cytosol] + Phosphatidylglycerophosphate (dioctadec-11-enoyl, n-C18:1) [cytosol] -> ADP [cytosol] + H+ [cytosol] + Phosphate [cytosol] + Phosphatidylglycerophosphate (dioctadec-11-enoyl, n-C18:1) [periplasm]. Phosphatidylglycerophosphate transport via ABC system (n-C18:1, periplasm), encoded by WP_042621884.1 or WP_042622211.1.
- ATP [cytosol] + H2O [cytosol] + Protoheme [cytosol] -> ADP [cytosol] + H+ [cytosol] + Phosphate [cytosol] + Protoheme [periplasm]. Protoheme transport via ABC system (periplasm) (EC 3.6.3.41), no gene assigned.
- H+ [periplasm] + Propionate (n-C3:0) [periplasm] -> H+ [cytosol] + Propionate (n-C3:0) [cytosol]. H+/Propionate symporter (periplasm), encoded by WP_042620933.1.
- Sodium [periplasm] + Propionate (n-C3:0) [periplasm] -> Sodium [cytosol] + Propionate (n-C3:0) [cytosol]. Na+/Propionate symporter (periplasm), encoded by WP_042620933.1 or WP_042621184.1.
- H+ [periplasm] + L-Proline [periplasm] <-> H+ [cytosol] + L-Proline [cytosol]. L-proline reversible transport via proton symport (periplasm), encoded by WP_084602794.1.
- Sodium [periplasm] + L-Proline [periplasm] -> Sodium [cytosol] + L-Proline [cytosol]. Na+/Proline-L symporter (periplasm), encoded by WP_042621184.1.
- H+ [periplasm] + Pyruvate [periplasm] <-> H+ [cytosol] + Pyruvate [cytosol]. Pyruvate reversible transport via proton symport (periplasm), encoded by WP_042620933.1.
- Sodium [periplasm] + Pyruvate [periplasm] -> Sodium [cytosol] + Pyruvate [cytosol]. Pyruvate transport via sodium symport, encoded by WP_042620933.1.
- ATP [cytosol] + H2O [cytosol] + D-Ribose [periplasm] -> ADP [cytosol] + H+ [cytosol] + Phosphate [cytosol] + D-Ribose [cytosol]. D-ribose transport via ABC system (periplasm) (EC 3.6.3.17), encoded by WP_042622052.1.
- ATP [cytosol] + H2O [cytosol] + Salmochelin-S4 [cytosol] -> ADP [cytosol] + H+ [cytosol] + Phosphate [cytosol] + Salmochelin-S4 [periplasm]. Salmochelin S4 transport via ABC system periplasm, encoded by WP_042621158.1.
- H+ [periplasm] + L-Serine [periplasm] <-> H+ [cytosol] + L-Serine [cytosol]. L-serine reversible transport via proton symport (periplasm), no gene assigned.
- Sodium [periplasm] + L-Serine [periplasm] -> Sodium [cytosol] + L-Serine [cytosol]. L-serine via sodium symport (periplasm), encoded by WP_042622351.1.
- H+ [periplasm] + Shikimate [periplasm] -> H+ [cytosol] + Shikimate [cytosol]. Shikimate transport in via proton symport (periplasm), encoded by WP_042622322.1 or WP_042622349.1.
- H+ [periplasm] + L-Tyrosine [periplasm] <-> H+ [cytosol] + L-Tyrosine [cytosol]. L-tyrosine reversible transport via proton symport (periplasm), encoded by WP_042620994.1.
- H+ [periplasm] + Uracil [periplasm] -> H+ [cytosol] + Uracil [cytosol]. Uracil transport in via proton symport (periplasm), encoded by WP_042622607.1.
- H+ [periplasm] + Vanillate [periplasm] <-> H+ [cytosol] + Vanillate [cytosol]. Vanillateproton symport transport, encoded by WP_042621948.1.
- H+ [periplasm] + Vanillin [periplasm] <-> H+ [cytosol] + Vanillin [cytosol]. Vanillinproton symport transport, encoded by WP_042621948.1.
- ATP [cytosol] + H2O [cytosol] + L-Arginine [periplasm] -> ADP [cytosol] + L-Arginine [cytosol] + H+ [cytosol] + Phosphate [cytosol]. L-arginine transport via ABC system (periplasm) (EC 3.6.3.21), encoded by WP_042621319.1 and WP_042621320.1.
- Ornithine [cytosol] + L-Arginine [periplasm] <-> L-Arginine [cytosol] + Ornithine [periplasm]. Arginine/ornithine antiporter (periplasm), encoded by WP_042621027.1.
- L-Arginine [cytosol] + H+ [periplasm] -> H+ [cytosol] + L-Arginine [periplasm]. L-arginine transport out via proton antiport (cytoplasm to periplasm), encoded by WP_042621270.1.
- H+ [periplasm] + Arsenate [periplasm] <-> Arsenate [cytosol] + H+ [cytosol]. Arsenate reversible transport via symport (periplasm), no gene assigned.
- Arsenate [cytosol] + Sodium [periplasm] -> Sodium [cytosol] + Arsenate [periplasm]. Arsenate transporter via sodium antiport (periplasm), encoded by WP_042621988.1.
- H+ [periplasm] + D Arabinose [periplasm] -> H+ [cytosol] + D Arabinose [cytosol]. D-arabinose transport via proton symport (periplasm), no gene assigned.
- H+ [periplasm] + D Arabinose [cytosol] -> H+ [cytosol] + D Arabinose [periplasm]. D-arabinose transport via proton antiport (periplasm), encoded by WP_084602721.1.
- ATP [cytosol] + Reduced glutathione [cytosol] + H2O [cytosol] -> ADP [cytosol] + H+ [cytosol] + Phosphate [cytosol] + Reduced glutathione [periplasm]. Glutathione export via ABC system (cytoplasm to periplasm), encoded by WP_042622211.1.
- ATP [cytosol] + H2O [cytosol] + Reduced glutathione [periplasm] -> ADP [cytosol] + Reduced glutathione [cytosol] + H+ [cytosol] + Phosphate [cytosol]. Reduced glutathione via ABC system (periplasm), encoded by WP_042621125.1 and WP_042621889.1 and WP_042621890.1 and WP_042622677.1.
- ATP [cytosol] + H2O [cytosol] + L-Lysine [periplasm] -> ADP [cytosol] + H+ [cytosol] + L-Lysine [cytosol] + Phosphate [cytosol]. L-lysine transport via ABC system (periplasm) (EC 3.6.3.21), encoded by WP_042621319.1 and WP_042621320.1.
- L-Lysine [cytosol] + H+ [periplasm] -> H+ [cytosol] + L-Lysine [periplasm]. L-lysine transport out via proton antiport (cytoplasm to periplasm), encoded by WP_042621270.1 or WP_042622076.1.
- L-Threonine [cytosol] + H+ [periplasm] -> H+ [cytosol] + L-Threonine [periplasm]. L-threonine efflux transport via proton antiport (periplasm), encoded by WP_042620532.1 or WP_042621908.1 or WP_084603091.1.
- Sodium [periplasm] + L-Threonine [periplasm] -> Sodium [cytosol] + L-Threonine [cytosol]. L-threonine  via sodium symport (periplasm), encoded by WP_042622351.1.